Organism: Diplodia corticola. Proteins placed by automatic annotation (unreviewed entries).

Member: lycopene beta-cyclase (EC 5.5.1.19). Genes: BKCO1_7000113 (A0A1J9SA36)
  gamma-carotene = all-trans-beta-carotene [RHEA:32239]
  all-trans-lycopene = gamma-carotene [RHEA:32219]

Pathway: beta-carotene biosynthesis (carotenoid biosynthesis) in Diplodia corticola.
